Organism: Rhodamnia argentea. Proteins placed by automatic annotation (unreviewed entries).

Member: prostaglandin-E synthase (EC 5.3.99.3). Genes: LOC115729217 (A0A8B8MZL4), LOC115748998 (A0A8B8Q381)
  prostaglandin H2 = prostaglandin E2 [RHEA:12893]
  prostaglandin H2 = (12S)-hydroxy-(5Z,8E,10E)-heptadecatrienoate + malonaldehyde [RHEA:48644]

Pathway: prostaglandin biosynthesis (lipid metabolism) in Rhodamnia argentea.
